Organism: Luteimonas viscosa. Proteins placed by automatic annotation (unreviewed entries).

Sub-pathway: 5-aminolevulinate from L-glutamyl-tRNA(Glu)
Step 1 of 2: glutamyl-tRNA reductase (EC 1.2.1.70). Genes: hemA (FZO89_18200, A0A5D4XGZ6)
  (S)-4-amino-5-oxopentanoate + tRNA(Glu) + NADP(+) = L-glutamyl-tRNA(Glu) + NADPH + H(+) [RHEA:12344]
Step 2 of 2: glutamate-1-semialdehyde 2,1-aminomutase (EC 5.4.3.8). Genes: hemL (FZO89_06085, A0A5D4XSB6)
  (S)-4-amino-5-oxopentanoate = 5-aminolevulinate [RHEA:14265]

Sub-pathway: coproporphyrinogen-III from 5-aminolevulinate
Step 1 of 4: porphobilinogen synthase (EC 4.2.1.24). Genes: hemB (FZO89_11355, A0A5D4XVF2)
  2 5-aminolevulinate = porphobilinogen + 2 H2O + H(+) [RHEA:24064]
Step 2 of 4: hydroxymethylbilane synthase (EC 2.5.1.61). Genes: hemC (FZO89_07075, A0A5D4XPI6)
  4 porphobilinogen + H2O = hydroxymethylbilane + 4 NH4(+) [RHEA:13185]
Step 3 of 4: uroporphyrinogen-III synthase (EC 4.2.1.75). Genes: FZO89_08355 (A0A5D4XU07)
  hydroxymethylbilane = uroporphyrinogen III + H2O [RHEA:18965]
Step 4 of 4: uroporphyrinogen decarboxylase (EC 4.1.1.37). Genes: hemE (FZO89_05050, A0A5D4XNI9)
  uroporphyrinogen III + 4 H(+) = coproporphyrinogen III + 4 CO2 [RHEA:19865]

Sub-pathway: protoporphyrinogen-IX from coproporphyrinogen-III (AdoMet route)
Step 1 of 1: coproporphyrinogen dehydrogenase (EC 1.3.98.3). Genes: hemN (FZO89_01525, A0A5D4XK36)
  coproporphyrinogen III + 2 S-adenosyl-L-methionine = protoporphyrinogen IX + 2 5'-deoxyadenosine + 2 L-methionine + 2 CO2 [RHEA:15425]

Sub-pathway: protoporphyrinogen-IX from coproporphyrinogen-III (O2 route)
Step 1 of 1: coproporphyrinogen oxidase (EC 1.3.3.3). Genes: hemF (FZO89_07345, A0A5D4XN31)
  coproporphyrinogen III + O2 + 2 H(+) = protoporphyrinogen IX + 2 CO2 + 2 H2O [RHEA:18257]

Sub-pathway: protoporphyrin-IX from protoporphyrinogen-IX
Step 1 of 1. Genes: FZO89_16985 (A0A5D4XHF2), FZO89_02695 (A0A5D4XMV3)
  protoporphyrinogen IX + 3 A = protoporphyrin IX + 3 AH2 [RHEA:62000]

Pathway: protoporphyrin-IX biosynthesis (porphyrin-containing compound metabolism) in Luteimonas viscosa.
